Pathway: Alanine, aspartate and glutamate metabolism - Dendrobates tinctorius (dyeing poison frog)
KEGG pathway dtc00250
Organism: Dendrobates tinctorius (dyeing poison frog) (Eukaryotes > Animals > Amphibians > Anura)
Projected from a reference pathway through KEGG orthologs, so not all of it need apply to this organism.
Class: Metabolism > Amino acid metabolism

## GABA (gamma-Aminobutyrate) shunt (module M00027, complete in this genome)
Step 1: L-Glutamate => 4-Aminobutanoate. L-Glutamate <=> 4-Aminobutanoate + CO2 (R00261, EC 4.1.1.15). Catalysed by glutamate decarboxylase: GAD1 (141049407), GAD2 (141095633).
Step 2: 4-Aminobutanoate <=> Succinate semialdehyde. 4-Aminobutanoate + 2-Oxoglutarate <=> Succinate semialdehyde + L-Glutamate (R01648, EC 2.6.1.19). Catalysed by 4-aminobutyrate aminotransferase / (S)-3-amino-2-methylpropionate transaminase: ABAT (141047631).
Step 3: Succinate semialdehyde => Succinate. Succinate semialdehyde + NAD+ + H2O <=> Succinate + NADH + H+ (R00713, EC 1.2.1.24). Catalysed by succinate-semialdehyde dehydrogenase: ALDH5A1 (141081868).

## Further reactions
* L-Glutamate <=> Ammonia + 2-Oxoglutarate. L-Glutamate + NAD+ + H2O <=> 2-Oxoglutarate + Ammonia + NADH + H+ (R00243, EC 1.4.1.3). Catalysed by glutamate dehydrogenase (NAD(P)+): 141088682.
* L-Glutamate <=> Ammonia + 2-Oxoglutarate. L-Glutamate + NADP+ + H2O <=> 2-Oxoglutarate + Ammonia + NADPH + H+ (R00248, EC 1.4.1.3). Catalysed by glutamate dehydrogenase (NAD(P)+): 141088682.
* L-Glutamate => L-Glutamine. ATP + L-Glutamate + Ammonia <=> ADP + Orthophosphate + L-Glutamine (R00253, EC 6.3.1.2). Catalysed by glutamine synthetase: 141046649, GLUL (141085778).
* L-Glutamine => Ammonia + L-Glutamate. L-Glutamine + H2O <=> L-Glutamate + Ammonia (R00256, EC 3.5.1.2, 6.3.5.5). Catalysed by glutaminase: 141067709, GLS2 (141091359); carbamoyl-phosphate synthase / aspartate carbamoyltransferase / dihydroorotase: CAD (141065357).
* Ammonia => Carbamoyl phosphate. 2 ATP + Ammonia + CO2 + H2O <=> 2 ADP + Orthophosphate + Carbamoyl phosphate (R00149, EC 6.3.4.16). Catalysed by carbamoyl-phosphate synthase (ammonia): CPS1 (141056759).
* L-Glutamine => Carbamoyl phosphate. 2 ATP + L-Glutamine + HCO3- + H2O <=> 2 ADP + Orthophosphate + L-Glutamate + Carbamoyl phosphate (R00575, EC 6.3.5.5). Catalysed by carbamoyl-phosphate synthase / aspartate carbamoyltransferase / dihydroorotase: CAD.
* 2-Oxoglutaramate => 2-Oxoglutarate. 2-Oxoglutaramate + H2O <=> 2-Oxoglutarate + Ammonia (R00269, EC 3.5.1.3). Catalysed by omega-amidase: NIT2 (141078744).
* L-Glutamine => D-Glucosamine 6-phosphate. L-Glutamine + D-Fructose 6-phosphate <=> L-Glutamate + D-Glucosamine 6-phosphate (R00768, EC 2.6.1.16). Catalysed by glutamine---fructose-6-phosphate transaminase (isomerizing): GFPT1 (141084395).
* (S)-1-Pyrroline-5-carboxylate <=> L-Glutamate. (S)-1-Pyrroline-5-carboxylate + NAD+ + 2 H2O <=> L-Glutamate + NADH + H+ (R00707, EC 1.2.1.88). Catalysed by 1-pyrroline-5-carboxylate dehydrogenase: ALDH4A1 (141085147).
* (S)-1-Pyrroline-5-carboxylate <=> L-Glutamate. (S)-1-Pyrroline-5-carboxylate + NADP+ + 2 H2O <=> L-Glutamate + NADPH + H+ (R00708, EC 1.2.1.88). Catalysed by 1-pyrroline-5-carboxylate dehydrogenase: ALDH4A1.
* Citrate => beta-Citryl-L-glutamate. ATP + Citrate + L-Glutamate <=> ADP + Orthophosphate + beta-Citryl-L-glutamate (R10677, EC 6.3.1.17). Catalysed by beta-citrylglutamate/N-acetylaspartylglutamate synthase: RIMKLB (141056266).
* L-Alanine => Pyruvate. L-Alanine + Glyoxylate <=> Pyruvate + Glycine (R00369, EC 2.6.1.44). Catalysed by alanine-glyoxylate transaminase / (R)-3-amino-2-methylpropionate-pyruvate transaminase: AGXT2 (141048397); alanine-glyoxylate transaminase / serine-glyoxylate transaminase / serine-pyruvate transaminase: AGXT (141095287).
* 2-Oxosuccinamate => Oxaloacetate. 2-Oxosuccinamate + H2O <=> Oxaloacetate + Ammonia (R00348, EC 3.5.1.3). Catalysed by omega-amidase: NIT2.
* L-Aspartate <=> Oxaloacetate. L-Aspartate + 2-Oxoglutarate <=> Oxaloacetate + L-Glutamate (R00355, EC 2.6.1.1). Catalysed by aspartate aminotransferase, cytoplasmic: GOT1 (141056131), 141060779; aspartate aminotransferase, mitochondrial: GOT2 (141077423).
* L-Aspartate => Oxaloacetate. L-Aspartate + H2O + Oxygen <=> Oxaloacetate + Ammonia + Hydrogen peroxide (R00357, EC 1.4.3.2). Catalysed by L-amino-acid oxidase: IL4I1 (141097948).
* D-Aspartate => Oxaloacetate. D-Aspartate + H2O + Oxygen <=> Oxaloacetate + Ammonia + Hydrogen peroxide (R00359, EC 1.4.3.1). Catalysed by D-aspartate oxidase: DDO (141089540).
* L-Asparagine => L-Aspartate. L-Asparagine + H2O <=> L-Aspartate + Ammonia (R00485, EC 3.5.1.1). Catalysed by L-asparaginase / beta-aspartyl-peptidase: ASRGL1 (141084558), 141084577.
* L-Aspartate => N-Acetyl-L-aspartate. Acetyl-CoA + L-Aspartate <=> CoA + N-Acetyl-L-aspartate (R00487, EC 2.3.1.17). Catalysed by aspartate N-acetyltransferase: ASPNAT (141088405).
* N-Acetyl-L-aspartate => L-Aspartate. N-Acetyl-L-aspartate + H2O <=> Acetate + L-Aspartate (R00488, EC 3.5.1.15). Catalysed by aspartoacylase: ASPA (141079236).
* L-Aspartate <=> L-Asparagine. ATP + L-Aspartate + L-Glutamine + H2O <=> AMP + Diphosphate + L-Asparagine + L-Glutamate (R00578, EC 6.3.5.4). Catalysed by asparagine synthase (glutamine-hydrolysing): 141095773.
* L-Aspartate => N6-(1,2-Dicarboxyethyl)-AMP. GTP + IMP + L-Aspartate <=> GDP + Orthophosphate + N6-(1,2-Dicarboxyethyl)-AMP (R01135, EC 6.3.4.4). Catalysed by adenylosuccinate synthase: 141072894, ADSS1 (141085185).
* N6-(1,2-Dicarboxyethyl)-AMP => Fumarate. N6-(1,2-Dicarboxyethyl)-AMP <=> Fumarate + AMP (R01083, EC 4.3.2.2). Catalysed by adenylosuccinate lyase: ADSL (141052364).
* L-Aspartate => N-Carbamoyl-L-aspartate. Carbamoyl phosphate + L-Aspartate <=> Orthophosphate + N-Carbamoyl-L-aspartate (R01397, EC 2.1.3.2). Catalysed by carbamoyl-phosphate synthase / aspartate carbamoyltransferase / dihydroorotase: CAD.
* L-Aspartate => N-(L-Arginino)succinate. ATP + L-Citrulline + L-Aspartate <=> AMP + Diphosphate + N-(L-Arginino)succinate (R01954, EC 6.3.4.5). Catalysed by argininosuccinate synthase: ASS1 (141059800).
* N-(L-Arginino)succinate => Fumarate. N-(L-Arginino)succinate <=> Fumarate + L-Arginine (R01086, EC 4.3.2.1). Catalysed by argininosuccinate lyase: ASL (141069408).
* N-Acetyl-L-aspartate => N-Acetylaspartylglutamate. ATP + N-Acetyl-L-aspartate + L-Glutamate <=> ADP + Orthophosphate + N-Acetylaspartylglutamate (R10678, EC 6.3.2.41, 6.3.2.42). Catalysed by beta-citrylglutamate/N-acetylaspartylglutamate synthase: RIMKLB; N-acetylaspartylglutamate/N-acetylaspartylglutamylglutamate synthase: RIMKLA (141097971).
* N-Acetylaspartylglutamate => N-Acetyl-L-aspartate. N-Acetylaspartylglutamate + H2O <=> N-Acetyl-L-aspartate + L-Glutamate (R10687, EC 3.4.17.21). Catalysed by glutamate carboxypeptidase II (folate hydrolase 1): 141084514.
* N-Acetylaspartylglutamate => N-Acetylaspartylglutamylglutamate. ATP + N-Acetylaspartylglutamate + L-Glutamate <=> ADP + Orthophosphate + N-Acetylaspartylglutamylglutamate (R10693, EC 6.3.2.42). Catalysed by N-acetylaspartylglutamate/N-acetylaspartylglutamylglutamate synthase: RIMKLA.
* N-Acetylaspartylglutamylglutamate => N-Acetylaspartylglutamate. N-Acetylaspartylglutamylglutamate + H2O <=> N-Acetylaspartylglutamate + L-Glutamate (R10688, EC 3.4.17.21). Catalysed by glutamate carboxypeptidase II (folate hydrolase 1): 141084514.

## Modules complete in this genome
* GABA (gamma-Aminobutyrate) shunt (M00027)
